L-histidine biosynthesis in Candidatus Termititenax aidoneus

Class: Amino-acid biosynthesis. Proteins placed by automatic annotation (unreviewed entries).

Sub-pathway: L-histidine from 5-phospho-alpha-D-ribose 1-diphosphate
Step 1 of 9: ATP phosphoribosyltransferase (EC 2.4.2.17). Genes: hisG (NO1_1087, A0A388TAM8)
  1-(5-phospho-beta-D-ribosyl)-ATP + diphosphate = 5-phospho-alpha-D-ribose 1-diphosphate + ATP [RHEA:18473]
Step 2 of 9: phosphoribosyl-ATP diphosphatase (EC 3.6.1.31). Genes: hisE (NO1_2037, A0A388TDE4)
  1-(5-phospho-beta-D-ribosyl)-ATP + H2O = 1-(5-phospho-beta-D-ribosyl)-5'-AMP + diphosphate + H(+) [RHEA:22828]
Step 3 of 9: phosphoribosyl-AMP cyclohydrolase (EC 3.5.4.19); phosphoribosyl-ATP diphosphatase (EC 3.6.1.31). Genes: hisI (NO1_2038, A0A388TDF1)
  1-(5-phospho-beta-D-ribosyl)-5'-AMP + H2O = 1-(5-phospho-beta-D-ribosyl)-5-[(5-phospho-beta-D-ribosylamino)methylideneamino]imidazole-4-carboxamide [RHEA:20049]
  1-(5-phospho-beta-D-ribosyl)-ATP + H2O = 1-(5-phospho-beta-D-ribosyl)-5'-AMP + diphosphate + H(+) [RHEA:22828]
Step 4 of 9: 1-(5-phosphoribosyl)-5-[(5-phosphoribosylamino)methylideneamino]imidazole-4-carboxamide isomerase (EC 5.3.1.16). Genes: hisA (NO1_0042, A0A388T8J9)
  1-(5-phospho-beta-D-ribosyl)-5-[(5-phospho-beta-D-ribosylamino)methylideneamino]imidazole-4-carboxamide = 5-[(5-phospho-1-deoxy-D-ribulos-1-ylimino)methylamino]-1-(5-phospho-beta-D-ribosyl)imidazole-4-carboxamide [RHEA:15469]
Step 5 of 9: imidazole glycerol-phosphate synthase (EC 4.3.2.10). Genes: hisF (NO1_1254, A0A388TC30)
  5-[(5-phospho-1-deoxy-D-ribulos-1-ylimino)methylamino]-1-(5-phospho-beta-D-ribosyl)imidazole-4-carboxamide + L-glutamine = D-erythro-1-(imidazol-4-yl)glycerol 3-phosphate + 5-amino-1-(5-phospho-beta-D-ribosyl)imidazole-4-carboxamide + L-glutamate + H(+) [RHEA:24793]
Step 5 of 9: imidazole glycerol-phosphate synthase (EC 4.3.2.10); glutaminase (EC 3.5.1.2). Genes: hisH (NO1_1240, A0A388TCC1)
  5-[(5-phospho-1-deoxy-D-ribulos-1-ylimino)methylamino]-1-(5-phospho-beta-D-ribosyl)imidazole-4-carboxamide + L-glutamine = D-erythro-1-(imidazol-4-yl)glycerol 3-phosphate + 5-amino-1-(5-phospho-beta-D-ribosyl)imidazole-4-carboxamide + L-glutamate + H(+) [RHEA:24793]
  L-glutamine + H2O = L-glutamate + NH4(+) [RHEA:15889]
Step 6 of 9: imidazoleglycerol-phosphate dehydratase (EC 4.2.1.19). Genes: hisB (NO1_0489, A0A388T936)
  D-erythro-1-(imidazol-4-yl)glycerol 3-phosphate = 3-(imidazol-4-yl)-2-oxopropyl phosphate + H2O [RHEA:11040]
Step 9 of 9: histidinol dehydrogenase (EC 1.1.1.23). Genes: hisD (NO1_1089, A0A388TAT2)
  L-histidinol + 2 NAD(+) + H2O = L-histidine + 2 NADH + 3 H(+) [RHEA:20641]
